GDP-L-fucose biosynthesis via de novo pathway in Alkalispirochaeta americana

Class: Nucleotide-sugar biosynthesis. Proteins placed by automatic annotation (unreviewed entries).

Sub-pathway: GDP-L-fucose from GDP-alpha-D-mannose
Step 2 of 2: GDP-L-fucose synthase (EC 1.1.1.271). Genes: fcl (SAMN05920897_1265, A0A1N6XK76)
  GDP-beta-L-fucose + NADP(+) = GDP-4-dehydro-alpha-D-rhamnose + NADPH + H(+) [RHEA:18885]
